Organism: Arabidopsis thaliana Ler
Source: LerCyc enzyme list, placed on PMN pathways by enzyme name (computationally predicted pathway/genome database)

Steps:
1. D-ribose 5-phosphate + ATP => H+ + 5-phospho-α-D-ribose 1-diphosphate + AMP (EC 2.7.6.1)
   enzyme: ribose-phosphate diphosphokinase, encoded by GENE-AXX17_AT1G33160, GENE-AXX17_AT2G42090, GENE-AXX17_AT1G10850, GENE-AXX17_AT2G31970, GENE-AXX17_AT2G40360

Genes (5): GENE-AXX17_AT1G33160, GENE-AXX17_AT2G42090, GENE-AXX17_AT1G10850, GENE-AXX17_AT2G31970, GENE-AXX17_AT2G40360

Pathway name: PRPP biosynthesis

Identifier: PWY0-662
Synonyms: 5-phosphoribosyl 1-pyrophosphate biosynthesis
Pathway class: Sugar Phosphate Biosynthesis
Linked pathways: D-ribose 5-phosphate -> pentose phosphate pathway (non-oxidative branch) -> ribose phosphorylation
Evidence in the reference record: experimental

Summary (from the reference record of this pathway):
General background: Phosphoribosyl-α-1-diphosphate (PRPP) is the starting point for the de novo biosynthesis of purines (see DENOVOPURINE3-PWY, superpathway of purine nucleotides de novo biosynthesis I) and histidine biosynthesis and is the phosphoribosyl donor involved in the biosynthesis and salvage of pyrimidines (see UMP biosynthesis, pyrimidine salvage pathway) and tryptophan biosynthesis. Therefore PRPP synthases catalyzing PRPP are believed to be essential for all free living organisms [PMID 15820655]. PRPP may be synthesized from ribose 5-phosphate by PRPP synthase or, alternately, by the enzymes phosphopentomutase, ribose 1-phosphokinase (putative), and ribose 1,5-bisphosphokinase as shown in E. coli [PMID 12700258]. About the pathway: The PRPP synthases catalyzing the formation of PRPP from ribose 5-phosphate (RPP) can be divided into two classes. Class 1 comprises the 'classical' PRPP synthases requiring inorganic phosphate (Pi) for maximal activity. Class 2 is a recently discovered novel group of PRPP synthases which do not need Pi for activity, exhibit a low specificity for diphosphoryl donors and lack allosteric regulation [PMID 11278632] [PMID 11604537]. The genes encoding four isoforms of 5-phospho-D-ribosyl alpha-1-diphosphate synthase, i.e. PRPP synthases 1 to 4 have been identified in Arabidopsis thaliana and partially characterized. PRPP synthases 1 and 2 belong to the classic class I and reach maximal activity only when provided with Pi whereas PRPP synthases 3 and 4 were independent of Pi for activity [PMID 10082968]. The occurrence of those two classes of PRPP synthases in plants has been discussed as a functional redundancy that may support the PRPP formation over a wide range and more independent of intracellular Pi concentrations.
